Urate degradation in Balaeniceps rex

Class: Purine metabolism. Proteins placed by automatic annotation (unreviewed entries).

Sub-pathway: (S)-allantoin from urate
Step 1 of 3: factor independent urate hydroxylase (EC 1.7.3.3). Genes: Uox (BALREX_R03973, A0A7L2UBH8)
  urate + O2 + H2O = 5-hydroxyisourate + H2O2 [RHEA:21368]
